Glutathione metabolism - Flavobacterium magnum
KEGG pathway fmg00480
Organism: Flavobacterium magnum (Prokaryotes > Bacteria > Bacteroidota > Flavobacterium)
Genes are placed on KEGG's reference pathway by orthology. The organism may not use every step.
Only part of this genome's gene assignments is listed here.
Class: Metabolism > Metabolism of other amino acids

[Reactions]
  Glutathione => Cys-Gly + L-Glutamate. Glutathione + H2O <=> Cys-Gly + L-Glutamate (R00494, EC 3.4.19.13). Catalysed by gamma-glutamyltranspeptidase / glutathione hydrolase: ggt (HYN48_12300).
  Glutathione + L-Amino acid => (5-L-Glutamyl)-L-amino acid + Cys-Gly. Glutathione + L-Amino acid <=> Cys-Gly + (5-L-Glutamyl)-L-amino acid (R01262, EC 2.3.2.2). Catalysed by gamma-glutamyltranspeptidase / glutathione hydrolase: ggt.
  R-S-Glutathione => R-S-Cysteinylglycine + L-Glutamate. R-S-Glutathione + H2O <=> R-S-Cysteinylglycine + L-Glutamate (R03916, EC 2.3.2.2). Catalysed by gamma-glutamyltranspeptidase / glutathione hydrolase: ggt.
  NADP+ => NADPH. Isocitrate + NADP+ <=> 2-Oxoglutarate + CO2 + NADPH + H+ (R00267, EC 1.1.1.42). Catalysed by isocitrate dehydrogenase: HYN48_09170.
  Putrescine => Spermidine. S-Adenosylmethioninamine + Putrescine <=> 5'-Methylthioadenosine + Spermidine (R01920, EC 2.5.1.16). Catalysed by spermidine synthase: HYN48_01980, HYN48_12715.
  Cadaverine => Aminopropylcadaverine. S-Adenosylmethioninamine + Cadaverine <=> 5'-Methylthioadenosine + Aminopropylcadaverine (R08359, EC 2.5.1.16). Catalysed by spermidine synthase: HYN48_01980, HYN48_12715.
